Organism: Ceratophyllum demersum
Source: MapMan bin assignment (PLAZA 5.0)

Genes assigned to this bin (4):
CDE10G0045 CDE07G1449 CDE10G0522 CDE10G0023

MapMan bin: RNA biosynthesis > transcriptional regulation > transcriptional repression > transcriptional co-repressor (ECAP)
Identifier: 15.5.51.2
Parent bin: RNA biosynthesis > transcriptional regulation > transcriptional repression
